Lipid metabolism > fatty acid biosynthesis > acetyl-CoA generation > plastidial pyruvate dehydrogenase complex > dihydrolipoamide acetyltransferase component E2
Zostera marina, MapMan bin assignment (PLAZA 5.0)

Identifier: 5.1.2.2.2
Parent bin: Lipid metabolism > fatty acid biosynthesis > acetyl-CoA generation > plastidial pyruvate dehydrogenase complex

Genes assigned to this bin (2):
- Zosma02g04610
- Zosma03g35480
